# Chromatin organisation > nucleosome remodeling > ISWI chromatin remodeling complexes > ISWI-CDM complex

Organism: Durio zibethinus
Source: MapMan bin assignment (PLAZA 5.0)

Chromatin organisation > nucleosome remodeling > ISWI chromatin remodeling complexes > ISWI-CDM complex > component DDP (3):
- Duzib150G1138
- Duzib168G0874
- Duzib168G2332

Chromatin organisation > nucleosome remodeling > ISWI chromatin remodeling complexes > ISWI-CDM complex > component MSI3 (1):
- Duzib248G0280

Identifier: 12.4.2.2
Parent bin: Chromatin organisation > nucleosome remodeling > ISWI chromatin remodeling complexes
Child terms with annotated genes: Chromatin organisation > nucleosome remodeling > ISWI chromatin remodeling complexes > ISWI-CDM complex > component DDP (3); Chromatin organisation > nucleosome remodeling > ISWI chromatin remodeling complexes > ISWI-CDM complex > component MSI3 (1)
